Organism: Punica granatum
Source: MapMan bin assignment (PLAZA 5.0)

Genes assigned to this bin (1):
- PGR102G2779

MapMan bin: RNA processing > RNA 3'-end processing > mRNA polyadenylation > Cleavage and Polyadenylation Specificity Factor (CPSF) complex > component Fip1
Identifier: 16.3.1.2.6
Parent bin: RNA processing > RNA 3'-end processing > mRNA polyadenylation > Cleavage and Polyadenylation Specificity Factor (CPSF) complex
